D-glycero-D-manno-heptose 7-phosphate biosynthesis in Inmirania thermothiophila

Class: Carbohydrate biosynthesis. Proteins placed by automatic annotation (unreviewed entries).

Sub-pathway: D-glycero-alpha-D-manno-heptose 7-phosphate and D-glycero-beta-D-manno-heptose 7-phosphate from sedoheptulose 7-phosphate
Step 1 of 1: D-sedoheptulose-7-phosphate isomerase (EC 5.3.1.28). Genes: gmhA (EDC57_2286, A0A3N1XSJ7)
  2 D-sedoheptulose 7-phosphate = D-glycero-alpha-D-manno-heptose 7-phosphate + D-glycero-beta-D-manno-heptose 7-phosphate [RHEA:27489]
